DNA replication in Nitrosopumilus adriaticus

Class: Genetic information processing. Proteins placed by automatic annotation (unreviewed entries).

Member: ribonucleoside-diphosphate reductase (EC 1.17.4.1). Genes: NADRNF5_0253 (A0A0D5C0M2)
  a 2'-deoxyribonucleoside 5'-diphosphate + [thioredoxin]-disulfide + H2O = a ribonucleoside 5'-diphosphate + [thioredoxin]-dithiol [RHEA:23252]
